Target: ERO1B
Organism: Homo sapiens
Evidence: text mining, prediction, high-throughput screens or automatic expansion of pathway diagrams; not curated as such by hand
Identifier: Q86YB8
Protein name: ERO1-like protein beta

Text-mined or predicted regulation:
- Transcription factors without a cited paper, each regulates transcription of ERO1B: E2F4, ETS1, FOXA1, FOXP1, HNF4A, SPI1, TFAP2C [PAZAR, DoRothEA confidence D]; SATB1 [ReMap, DoRothEA confidence D]

Intercellular roles and location: intracellular